Protoporphyrin-IX biosynthesis in Neisseria bacilliformis ATCC BAA-1200

Class: Porphyrin-containing compound metabolism. Proteins placed by automatic annotation (unreviewed entries).

Sub-pathway: 5-aminolevulinate from L-glutamyl-tRNA(Glu)
Step 1 of 2: glutamyl-tRNA reductase (EC 1.2.1.70). Genes: hemA (HMPREF9123_2115, F2BEF9)
  (S)-4-amino-5-oxopentanoate + tRNA(Glu) + NADP(+) = L-glutamyl-tRNA(Glu) + NADPH + H(+) [RHEA:12344]
Step 2 of 2: glutamate-1-semialdehyde 2,1-aminomutase (EC 5.4.3.8). Genes: hemL (HMPREF9123_0364, F2B9D8)
  (S)-4-amino-5-oxopentanoate = 5-aminolevulinate [RHEA:14265]

Sub-pathway: coproporphyrinogen-III from 5-aminolevulinate
Step 1 of 4: porphobilinogen synthase (EC 4.2.1.24). Genes: hemB (HMPREF9123_1443, F2BCI8)
  2 5-aminolevulinate = porphobilinogen + 2 H2O + H(+) [RHEA:24064]
Step 2 of 4: hydroxymethylbilane synthase (EC 2.5.1.61). Genes: hemC (HMPREF9123_1623, F2BD17)
  4 porphobilinogen + H2O = hydroxymethylbilane + 4 NH4(+) [RHEA:13185]
Step 4 of 4: uroporphyrinogen decarboxylase (EC 4.1.1.37). Genes: hemE (HMPREF9123_0261, F2B987)
  uroporphyrinogen III + 4 H(+) = coproporphyrinogen III + 4 CO2 [RHEA:19865]

Sub-pathway: protoporphyrinogen-IX from coproporphyrinogen-III (AdoMet route)
Step 1 of 1: coproporphyrinogen dehydrogenase (EC 1.3.98.3). Genes: hemN (HMPREF9123_0192, F2B8Y9)
  coproporphyrinogen III + 2 S-adenosyl-L-methionine = protoporphyrinogen IX + 2 5'-deoxyadenosine + 2 L-methionine + 2 CO2 [RHEA:15425]

Sub-pathway: protoporphyrinogen-IX from coproporphyrinogen-III (O2 route)
Step 1 of 1: coproporphyrinogen oxidase (EC 1.3.3.3). Genes: hemF (HMPREF9123_1509, F2BCM1)
  coproporphyrinogen III + O2 + 2 H(+) = protoporphyrinogen IX + 2 CO2 + 2 H2O [RHEA:18257]

Sub-pathway: protoporphyrin-IX from protoporphyrinogen-IX
Step 1 of 1. Genes: HMPREF9123_2940 (F2BGT3)
  protoporphyrinogen IX + 3 A = protoporphyrin IX + 3 AH2 [RHEA:62000]
